UDP-α-D-galacturonate biosynthesis I (from UDP-D-glucuronate)

Organism: Brassica rapa FPsc
Source: Brapa_FPscCyc table of 20180702 (computationally predicted pathway/genome database)

Identifier: PWY-4861
Synonyms: UDP-galacturonic acid biosynthesis; UDP-GalA biosynthesis; UDP-D-galacturonate biosynthesis I (from UDP-D-glucuronate)
Pathway class: UDP-sugar Biosynthesis
Part of: UDP-sugars interconversion
Evidence in the reference record: computational

Summary (from the reference record of this pathway):
General Information: Galacturonate (GalA) is a major sugar residue of plant polysaccharides and a minor component of some plant arabinogalactan proteins [PMID 8727785]. GalA is also found in various cell-surface polysaccharides of different Gram-negative and Gram-positive bacteria (for review, see [PMID 15563616]). The incorporation of GalA into those polysaccharides is performed by transfer of the GalA residue from its activated nucleotide-sugar form: UDP-α-D-galacturonate (UDP-GalA). This nucleotide sugar is formed through the conversion of UDP-α-D-glucuronate (UDP-GlcA) to UDP-GalA by a nucleotide-sugar 4-epimerase. For some plants, the UDP-α-D-glucuronate biosynthesis (from myo-inositol) leading to the formation of UDP-GlcA from myo-inositol was shown to be a major source of UDP-GalA. However, myo-inositol is not always a quantitatively important source of carbon for cell wall uronide and pentose units.

Steps:
1. UDP-α-D-glucuronate => UDP-α-D-galacturonate (EC 5.1.3.6; UDP-GLUCURONATE-4-EPIMERASE-RXN)
   enzyme: UDP-glucuronate 4-epimerase, encoded by Brara.A00699, Brara.A00803, Brara.A02611, Brara.B02712, Brara.C02294, Brara.C03926, Brara.G00696, Brara.I00022, Brara.I02269, Brara.K00825

Genes (10): Brara.A00699, Brara.A00803, Brara.A02611, Brara.B02712, Brara.C02294, Brara.C03926, Brara.G00696, Brara.I00022, Brara.I02269, Brara.K00825
